# Peroxisome - Pseudoduganella chitinolytica
KEGG pathway tct04146
Organism: Pseudoduganella chitinolytica (Prokaryotes > Bacteria > Betaproteobacteria > Pseudoduganella)
Derived from the reference map by orthology, which does not show that the pathway is active here.
Class: Cellular Processes > Transport and catabolism

Genes
- PX653_00600: AMP-binding protein [K01897; EC 6.2.1.3]
- PX653_04075: class I adenylate-forming enzyme family protein [K01897; EC 6.2.1.3]
- PX653_07645: long-chain-fatty-acid--CoA ligase [K01897; EC 6.2.1.3]
- PX653_20110: long-chain fatty acid--CoA ligase [K01897; EC 6.2.1.3]
- PX653_20115: long-chain fatty acid--CoA ligase [K01897; EC 6.2.1.3]
- PX653_20975: AMP-binding protein [K01897; EC 6.2.1.3]
- nudC (PX653_23050): NAD(+) diphosphatase [K03426; EC 3.6.1.22]
- PX653_02860: FAD-binding oxidoreductase [K00803; EC 2.5.1.26]
- icd (PX653_13095): NADP-dependent isocitrate dehydrogenase [K00031; EC 1.1.1.42]
- PX653_13105: NADP-dependent isocitrate dehydrogenase [K00031; EC 1.1.1.42]
- PX653_21980: hydroxymethylglutaryl-CoA lyase [K01640; EC 4.1.3.4]
- PX653_01330: catalase [K03781; EC 1.11.1.6]
- PX653_08740: catalase [K03781; EC 1.11.1.6]
- PX653_18800: catalase [K03781; EC 1.11.1.6]
- PX653_26980: catalase [K03781; EC 1.11.1.6]
- sodC (PX653_26010): superoxide dismutase [Cu-Zn] SodC [K04565; EC 1.15.1.1]
- sodB (PX653_13475): superoxide dismutase [Fe] [K04564; EC 1.15.1.1]
